Organism: Rubrivivax gelatinosus IL144, genome GCF_000284255.1 (Betaproteobacteria); 6 of 8 orthologous groups of one pathway present.

- CysN, Sulfate adenylyltransferase large subunit (COG2895; EC 2.7.7.4): RGE_RS15215 (WP_014429327.1, 634 aa)
  sulfate + ATP + H(+) = adenosine 5'-phosphosulfate + diphosphate
- CysC, Adenylylsulfate kinase (COG0529; EC 2.7.1.25): RGE_RS15215 (WP_014429327.1, 634 aa)
  adenosine 5'-phosphosulfate + ATP = 3'-phosphoadenylyl sulfate + ADP + H(+)
- CysH, Phosphoadenylyl sulfate (PAPS) reductase (COG0175; EC 1.8.4.8): RGE_RS11420 (WP_014428547.1, 243 aa), RGE_RS15210 (WP_014429326.1, 303 aa)
  [thioredoxin]-disulfide + sulfite + adenosine 3',5'-bisphosphate + 2 H(+) = [thioredoxin]-dithiol + 3'-phosphoadenylyl sulfate
- CysI, Sulfite reductase beta subunit (hemoprotein) (COG0155; EC 1.8.1.2): RGE_RS11430 (WP_014428549.1, 570 aa)
  hydrogen sulfide + 3 NADP(+) + 3 H2O = sulfite + 3 NADPH + 4 H(+)
- CysE, Serine acetyltransferase (COG1045; EC 2.3.1.30): RGE_RS07460 (WP_014427729.1, 259 aa), RGE_RS09805 (WP_014428215.1, 337 aa), RGE_RS20250 (WP_014430341.1, 195 aa)
  L-serine + acetyl-CoA = O-acetyl-L-serine + CoA
- CysK, Cysteine synthase (COG0031; EC 2.5.1.47): RGE_RS04620 (WP_014427154.1, 305 aa), RGE_RS09790 (WP_014428212.1, 474 aa), RGE_RS09800 (WP_014428214.1, 330 aa), RGE_RS16570 (WP_014429600.1, 306 aa)
  O-acetyl-L-serine + hydrogen sulfide = L-cysteine + acetate
Not found in this genome: MET3 (COG2046), CysJ (COG0369)

Pathway or system: Cysteine biosynthesis.
